Organism: Flavisolibacter ginsengisoli DSM 18119. Proteins placed by automatic annotation (unreviewed entries).

Member: tRNA (guanine(46)-N(7))-methyltransferase (EC 2.1.1.33). Genes: trmB (SAMN02745131_01656, A0A1M4YAB0)
  guanosine(46) in tRNA + S-adenosyl-L-methionine = N(7)-methylguanosine(46) in tRNA + S-adenosyl-L-homocysteine [RHEA:42708]

Pathway: N(7)-methylguanine-tRNA biosynthesis (trna modification) in Flavisolibacter ginsengisoli DSM 18119.
